Pathway: Nucleotide excision repair - Actinomyces urogenitalis
KEGG pathway auo03420
Organism: Actinomyces urogenitalis (Prokaryotes > Bacteria > Actinomycetota > Actinomyces)
Projected from a reference pathway through KEGG orthologs, so not all of it need apply to this organism.
Only part of this genome's gene assignments is listed here.
Class: Genetic Information Processing > Replication and repair

Nucleotide excision repair (NER) is a mechanism to recognize and repair bulky DNA damage caused by compounds, environmental carcinogens, and exposure to UV-light. In humans hereditary defects in the NER pathway are linked to at least three diseases: xeroderma pigmentosum (XP), Cockayne syndrome (CS), and trichothiodystrophy (TTD). The repair of damaged DNA involves at least 30 polypeptides within two different sub-pathways of NER known as transcription-coupled repair (TCR-NER) and global genome repair (GGR-NER). TCR refers to the expedited repair of lesions located in the actively transcribed strand of genes by RNA polymerase II (RNAP II). In GGR-NER the first step of damage recognition involves XPC-hHR23B complex together with XPE complex (in prokaryotes, uvrAB complex). The following steps of GGR-NER and TCR-NER are similar.

Genes:
  ligA (R3I39_06210): NAD-dependent DNA ligase LigA [K01972; EC 6.5.1.2]
  polA (R3I39_08060): DNA polymerase I [K02335; EC 2.7.7.7]
  R3I39_05305: UvrD-helicase domain-containing protein [K03657; EC 5.6.2.4]
  R3I39_05650: ATP-dependent DNA helicase UvrD2 [K03657; EC 5.6.2.4]
  R3I39_10615: ATP-dependent DNA helicase [K03657; EC 5.6.2.4]
  uvrB (R3I39_08090): excinuclease ABC subunit B [K03702]
  uvrC (R3I39_08160): excinuclease ABC subunit C [K03703]
  mfd (R3I39_03815): transcription-repair coupling factor [K03723; EC 5.6.2.4]
  R3I39_03570: DEAD/DEAH box helicase [K10843; EC 5.6.2.4]
